Thiamine diphosphate biosynthesis in Aliirhizobium wenxiniae

Class: Cofactor biosynthesis. Proteins placed by automatic annotation (unreviewed entries).

Sub-pathway: 4-methyl-5-(2-phosphoethyl)-thiazole from 5-(2-hydroxyethyl)-4-methylthiazole
Step 1 of 1: hydroxyethylthiazole kinase (EC 2.7.1.50). Genes: thiM (HNQ72_000276, A0A7X0CXR4)
  5-(2-hydroxyethyl)-4-methylthiazole + ATP = 4-methyl-5-(2-phosphooxyethyl)-thiazole + ADP + H(+) [RHEA:24212]

Sub-pathway: thiamine phosphate from 4-amino-2-methyl-5-diphosphomethylpyrimidine and 4-methyl-5-(2-phosphoethyl)-thiazole
Step 1 of 1: thiamine phosphate synthase (EC 2.5.1.3). Genes: thiE (HNQ72_000277, A0A7X0CXR5)
  4-methyl-5-(2-phosphooxyethyl)-thiazole + 4-amino-2-methyl-5-(diphosphooxymethyl)pyrimidine + H(+) = thiamine phosphate + diphosphate [RHEA:22328]
  2-[(2R,5Z)-2-carboxy-4-methylthiazol-5(2H)-ylidene]ethyl phosphate + 4-amino-2-methyl-5-(diphosphooxymethyl)pyrimidine + 2 H(+) = thiamine phosphate + CO2 + diphosphate [RHEA:47844]
  2-(2-carboxy-4-methylthiazol-5-yl)ethyl phosphate + 4-amino-2-methyl-5-(diphosphooxymethyl)pyrimidine + 2 H(+) = thiamine phosphate + CO2 + diphosphate [RHEA:47848]
Step 1 of 1: thiamine phosphate synthase (EC 2.5.1.3). Genes: HNQ72_005783 (A0A7W9YDV1)
  2-[(2R,5Z)-2-carboxy-4-methylthiazol-5(2H)-ylidene]ethyl phosphate + 4-amino-2-methyl-5-(diphosphooxymethyl)pyrimidine + 2 H(+) = thiamine phosphate + CO2 + diphosphate [RHEA:47844]
  2-(2-carboxy-4-methylthiazol-5-yl)ethyl phosphate + 4-amino-2-methyl-5-(diphosphooxymethyl)pyrimidine + 2 H(+) = thiamine phosphate + CO2 + diphosphate [RHEA:47848]
  4-methyl-5-(2-phosphooxyethyl)-thiazole + 4-amino-2-methyl-5-(diphosphooxymethyl)pyrimidine + H(+) = thiamine phosphate + diphosphate [RHEA:22328]

Not placed at a step:
Member: phosphomethylpyrimidine synthase (EC 4.1.99.17). Genes: thiC (HNQ72_005779, A0A7W9YC95)
  5-amino-1-(5-phospho-beta-D-ribosyl)imidazole + S-adenosyl-L-methionine = 4-amino-2-methyl-5-(phosphooxymethyl)pyrimidine + CO + 5'-deoxyadenosine + formate + L-methionine + 3 H(+) [RHEA:24840]
Member: thiazole synthase (EC 2.8.1.10). Genes: thiG (HNQ72_005782, A0A7W9YC69)
  [ThiS sulfur-carrier protein]-C-terminal-Gly-aminoethanethioate + 2-iminoacetate + 1-deoxy-D-xylulose 5-phosphate = [ThiS sulfur-carrier protein]-C-terminal Gly-Gly + 2-[(2R,5Z)-2-carboxy-4-methylthiazol-5(2H)-ylidene]ethyl phosphate + 2 H2O + H(+) [RHEA:26297]
Other members. Genes: HNQ72_005780 (A0A7W9YC76), HNQ72_000278 (A0A7X0CYI1)
